Biosynthesis of various antibiotics - Cytobacillus pseudoceanisediminis
KEGG pathway cpss00998
Organism: Cytobacillus pseudoceanisediminis (Prokaryotes > Bacteria > Bacilli > Cytobacillus)
Derived from the reference map by orthology, which does not show that the pathway is active here.
Only part of this genome's gene assignments is listed here.
Class: Metabolism > Biosynthesis of other secondary metabolites

Reactions
  Anthraniloyl-CoA => 2-Methylquinolin-4-ol. Anthraniloyl-CoA + 2 Malonyl-CoA <=> 2-Methylquinolin-4-ol + 3 CO2 + 3 CoA (R12049, EC 2.3.1.-). Catalysed by acyl carrier protein: M5V91_12050.
  Kanosamine 6-phosphate => Kanosamine. Kanosamine 6-phosphate + H2O <=> Kanosamine + Orthophosphate (R10547, EC 3.1.3.92). Catalysed by kanosamine-6-phosphate phosphatase: M5V91_05530.
